Organism: Amborella trichopoda
Source: MapMan bin assignment (PLAZA 5.0)

Component DDR (4):
ATR0589G037 ATR1120G126 ATR0099G095 ATR0001G021

Component DDW (1):
ATR0737G007

MapMan bin: Chromatin organisation > nucleosome remodeling > ISWI chromatin remodeling complexes > ISWI-CDD complex
Identifier: 12.4.2.4
Parent bin: Chromatin organisation > nucleosome remodeling > ISWI chromatin remodeling complexes
Child terms with annotated genes: Chromatin organisation > nucleosome remodeling > ISWI chromatin remodeling complexes > ISWI-CDD complex > component DDR (4); Chromatin organisation > nucleosome remodeling > ISWI chromatin remodeling complexes > ISWI-CDD complex > component DDW (1)
